Organism: Pseudaminobacter salicylatoxidans. Proteins placed by automatic annotation (unreviewed entries).

Sub-pathway: CO(2) and NH(3) from urea (urease route)
Step 1 of 1: urease (EC 3.5.1.5). Genes: ureC (C7441_101168, A0A316C928), ureB (C7441_101167, A0A316C9W3), ureA (C7441_101165, A0A316CB31)
  urea + 2 H2O + H(+) = hydrogencarbonate + 2 NH4(+) [RHEA:20557]

Pathway: urea degradation (nitrogen metabolism) in Pseudaminobacter salicylatoxidans.
